Pathway: Sulfur metabolism - Tardiphaga sp. 709
KEGG pathway tard00920
Organism: Tardiphaga sp. 709 (Prokaryotes > Bacteria > Alphaproteobacteria > Tardiphaga)
Genes are placed on KEGG's reference pathway by orthology. The organism may not use every step.
Only part of this genome's gene assignments is listed here.
Class: Metabolism > Energy metabolism

Sulfur is an essential element for life and the metabolism of organic sulfur compounds plays an important role in the global sulfur cycle. Sulfur occurs in various oxidation states ranging from +6 in sulfate to -2 in sulfide (H2S). Sulfate reduction can occur in both an energy consuming assimilatory pathway and an energy producing dissimilatory pathway. The assimilatory pathway, which is found in a wide range of organisms, produces reduced sulfur compounds for the biosynthesis of S-containing amino acids and does not lead to direct excretion of sulfide. In the dissimilatory pathway, which is restricted to obligatory anaerobic bacterial and archaeal lineages, sulfate (or sulfur) is the terminal electron acceptor of the respiratory chain producing large quantities of inorganic sulfide. Both pathways start from the activation of sulfate by reaction with ATP to form adenylyl sulfate (APS). In the assimilatory pathway APS is converted to 3'-phosphoadenylyl sulfate (PAPS) and then reduced to sulfite, and sulfite is further reduced to sulfide by the assimilatory sulfite reductase. In the dissimilatory pathway APS is directly reduced to sulfite, and sulfite is further reduced to sulfide by the dissimilatory sulfite reductase. The capacity for oxidation of sulfur is quite widespread among bacteria and archaea, comprising phototrophs and chemolithoautotrophs. The SOX (sulfur-oxidation) system is a well-known sulfur oxidation pathway and is found in both photosynthetic and non-photosynthetic sulfur-oxidizing bacteria. Green sulfur bacteria and purple sulfur bacteria carry out anoxygenic photosynthesis with reduced sulfur compounds such as sulfide and elemental sulfur, as well as thiosulfate (in some species with the SOX system), as the electron donor for photoautotrophic growth. In some chemolithoautotrophic sulfur oxidizers (such as Thiobacillus denitrificans), it has been suggested that dissimilatory sulfur reduction enzymes operate in the reverse direction, forming a sulfur oxidation pathway from sulfite to APS and then to sulfate.

## Assimilatory sulfate reduction, sulfate => H2S (module M00176, complete in this genome)
(1) Sulfate <=> Adenylyl sulfate. ATP + Sulfate <=> Diphosphate + Adenylyl sulfate (R00529, EC 2.7.7.4). Catalysed by bifunctional enzyme CysN/CysC: cysC (RSO67_01140); sulfate adenylyltransferase subunit 2: cysD (RSO67_01135).
(2) Adenylyl sulfate => 3'-Phosphoadenylyl sulfate. ATP + Adenylyl sulfate <=> ADP + 3'-Phosphoadenylyl sulfate (R00509, EC 2.7.1.25). Catalysed by bifunctional enzyme CysN/CysC: cysC.
(3) 3'-Phosphoadenylyl sulfate => Sulfite. Reaction R02021.
(4) Sulfite <=> Hydrogen sulfide. Reaction R00858 or R00859.

## Further reactions
- 3-(Methylthio)propanoyl-CoA => 3-(Methylthio)acryloyl-CoA. 3-(Methylthio)propanoyl-CoA + Acceptor <=> 3-(Methylthio)acryloyl-CoA + Reduced acceptor (R11130, EC 1.3.99.41). Catalysed by 3-(methylsulfanyl)propanoyl-CoA dehydrogenase: RSO67_20285.
- L-Serine => O-Acetyl-L-serine. L-Serine + Acetyl-CoA <=> O-Acetyl-L-serine + CoA (R00586, EC 2.3.1.30). Catalysed by serine O-acetyltransferase: cysE (RSO67_06520), epsC (RSO67_24815).
- Thiosulfate => Sulfate. Thiosulfate + 5 H2O + 8 Ferricytochrome c <=> 2 Sulfate + 8 Ferrocytochrome c + 10 H+ (R10151). Catalysed by L-cysteine S-thiosulfotransferase: soxA (RSO67_06150), soxA (RSO67_10030); L-cysteine S-thiosulfotransferase: soxX (RSO67_06155), soxX (RSO67_10045); S-sulfosulfanyl-L-cysteine sulfohydrolase: soxB (RSO67_06135); sulfane dehydrogenase subunit SoxC: soxC (RSO67_06130); sulfur-oxidizing protein SoxZ: soxZ (RSO67_06140), soxZ (RSO67_10035).
- Hydrogen sulfide => Sulfur. Hydrogen sulfide + 2 Ferricytochrome c <=> Sulfur + 2 Ferrocytochrome c + 2 H+ (R09499, EC 1.8.2.3). Catalysed by cytochrome subunit of sulfide dehydrogenase: RSO67_10055.
- 3'-Phosphoadenylyl sulfate => Adenylyl sulfate. 3'-Phosphoadenylyl sulfate + H2O <=> Adenylyl sulfate + Orthophosphate (R00508, EC 3.1.3.7). Catalysed by 3'(2'), 5'-bisphosphate nucleotidase: cysQ (RSO67_25880).
- O-Succinyl-L-homoserine + Hydrogen sulfide => Succinate + L-Homocysteine. O-Succinyl-L-homoserine + Hydrogen sulfide <=> L-Homocysteine + Succinate (R01288, EC 2.5.1.-). Catalysed by O-succinylhomoserine sulfhydrylase: RSO67_19785.
- L-Homoserine => O-Succinyl-L-homoserine. Succinyl-CoA + L-Homoserine <=> CoA + O-Succinyl-L-homoserine (R01777, EC 2.3.1.46). Catalysed by homoserine O-acetyltransferase/O-succinyltransferase: RSO67_14395, RSO67_26645.
- Alkanesulfonate => Sulfite. Alkanesulfonate + Reduced FMN + Oxygen <=> Aldehyde + FMN + Sulfite + H2O (R07210, EC 1.14.14.5). Catalysed by FMN reductase: RSO67_11430.
- Methanesulfonic acid => Sulfite. Methanesulfonic acid + Reduced FMN + Oxygen <=> FMN + Sulfite + H2O + Formaldehyde (R10206, EC 1.14.14.34, 1.14.14.5). Catalysed by FMN reductase: RSO67_11430.

## Other genes on the map
- cysT (RSO67_09550): sulfate/thiosulfate transport system permease protein [K02046]
- cysT (RSO67_09585): sulfate/thiosulfate transport system permease protein [K02046]
- cysP (RSO67_09580): sulfate/thiosulfate transport system substrate-binding protein [K02048]
- RSO67_10425: ABC transporter substrate-binding protein [K15553]

## Modules complete in this genome
- Cysteine biosynthesis, serine => cysteine (M00021)
- Assimilatory sulfate reduction, sulfate => H2S (M00176)
- Sulfur oxidation, SOX system, thiosulfate => sulfate (M00595)
